6 > 2 > 4 > 5
Solanum tuberosum, MapMan bin assignment (Mercator4 v7, UniTato)

Identifier: 6.2.4.5
Parent bin: Nucleotide metabolism > pyrimidines > catabolism

Genes assigned to this bin (1):
- Soltu.DM.10G012990
